A KEGG organism pathway
Organism: Argentina anserina (silverweed cinquefoil) (Eukaryotes > Plants > Eudicots > Rose family)
Genes are placed on KEGG's reference pathway by orthology. The organism may not use every step.
Only part of this genome's gene assignments is listed here.

Reactions
Apigenin => Luteolin. Apigenin + [Reduced NADPH---hemoprotein reductase] + Oxygen <=> Luteolin + [Oxidized NADPH---hemoprotein reductase] + H2O (R06537, EC 1.14.14.82). Catalysed by flavonoid 3'-monooxygenase: 126793096.
Luteolin => Chrysoeriol. S-Adenosyl-L-methionine + Luteolin <=> S-Adenosyl-L-homocysteine + Chrysoeriol (R03587, EC 2.1.1.42). Catalysed by caffeic acid 3-O-methyltransferase / acetylserotonin O-methyltransferase / flavone 3'-O-methyltransferase: 126783326, 126804089.
Kaempferol => Quercetin. Kaempferol + [Reduced NADPH---hemoprotein reductase] + Oxygen <=> Quercetin + [Oxidized NADPH---hemoprotein reductase] + H2O (R06538, EC 1.14.14.82). Catalysed by flavonoid 3'-monooxygenase: 126793096.
Isoquercitrin => Quercetin 3-O-beta-D-glucosyl-(1->2)-beta-D-glucoside. Isoquercitrin + UDP-glucose <=> Quercetin 3-O-beta-D-glucosyl-(1->2)-beta-D-glucoside + UDP (R06812, EC 2.4.1.239). Catalysed by flavonol-3-O-glucoside/galactoside glucosyltransferase: 126788803.
Myricetin => Laricitrin. Myricetin + S-Adenosyl-L-methionine <=> Laricitrin + S-Adenosyl-L-homocysteine (R06815, EC 2.1.1.267). Catalysed by flavonoid O-methyltransferase: 126795993, 126795995.
Laricitrin => Syringetin. Laricitrin + S-Adenosyl-L-methionine <=> Syringetin + S-Adenosyl-L-homocysteine (R06816, EC 2.1.1.267). Catalysed by flavonoid O-methyltransferase: 126795993, 126795995.
Kaempferol 3-O-glucoside => Kaempferol 3-O-beta-D-glucosyl-(1->2)-beta-D-glucoside. Kaempferol 3-O-glucoside + UDP-glucose <=> Kaempferol 3-O-beta-D-glucosyl-(1->2)-beta-D-glucoside + UDP (R06804, EC 2.4.1.239). Catalysed by flavonol-3-O-glucoside/galactoside glucosyltransferase: 126788803.
Kaempferol-3-O-galactoside => Kaempferol 3-O-beta-D-glucosylgalactoside. Kaempferol-3-O-galactoside + UDP-glucose <=> Kaempferol 3-O-beta-D-glucosylgalactoside + UDP (R08128, EC 2.4.1.-). Catalysed by flavonol-3-O-glucoside/galactoside glucosyltransferase: 126788803.

The pathway described above: Flavone and flavonol biosynthesis - Argentina anserina (silverweed cinquefoil)
KEGG pathway aans00944
Class: Metabolism > Biosynthesis of other secondary metabolites

Flavones and flavonols (3-hydroxyflavones) are common flavonoids in the plant kingdom. They are synthesized as part of the flavonoid modification pathways in aglycone and glucoside forms.
